Folate biosynthesis - Chthonomonas calidirosea
KEGG pathway ccz00790
Organism: Chthonomonas calidirosea (Prokaryotes > Bacteria > Armatimonadota > Chthonomonas)
Genes are placed on KEGG's reference pathway by orthology. The organism may not use every step.
Class: Metabolism > Metabolism of cofactors and vitamins

PreQ1 biosynthesis, GTP => 7-Aminomethyl-7-deazaguanine (module M00988, complete in this genome)
1. GTP => Formamidopyrimidine nucleoside triphosphate. GTP + H2O <=> Formamidopyrimidine nucleoside triphosphate (R00428, EC 3.5.4.16). Catalysed by GTP cyclohydrolase IA: CCALI_00090.
2. Formamidopyrimidine nucleoside triphosphate => 2,5-Diaminopyrimidine nucleoside triphosphate. Formamidopyrimidine nucleoside triphosphate + H2O <=> 2,5-Diaminopyrimidine nucleoside triphosphate + Formate (R05046, EC 3.5.4.16). Catalysed by GTP cyclohydrolase IA: CCALI_00090.
3. 2,5-Diaminopyrimidine nucleoside triphosphate <=> 2,5-Diamino-6-(5'-triphosphoryl-3',4'-trihydroxy-2'-oxopentyl)-amino-4-oxopyrimidine (R05048, EC 3.5.4.16). Catalysed by GTP cyclohydrolase IA: CCALI_00090.
4. 2,5-Diamino-6-(5'-triphosphoryl-3',4'-trihydroxy-2'-oxopentyl)-amino-4-oxopyrimidine => 7,8-Dihydroneopterin 3'-triphosphate. 7,8-Dihydroneopterin 3'-triphosphate + H2O <=> 2,5-Diamino-6-(5'-triphosphoryl-3',4'-trihydroxy-2'-oxopentyl)-amino-4-oxopyrimidine (R04639, EC 3.5.4.16). Catalysed by GTP cyclohydrolase IA: CCALI_00090.
5. 7,8-Dihydroneopterin 3'-triphosphate => 6-Carboxy-5,6,7,8-tetrahydropterin. 7,8-Dihydroneopterin 3'-triphosphate + H2O <=> 6-Carboxy-5,6,7,8-tetrahydropterin + Acetaldehyde + Triphosphate (R09959, EC 4.1.2.50). Catalysed by 6-pyruvoyltetrahydropterin/6-carboxytetrahydropterin synthase: CCALI_00091, CCALI_01012.
6. 6-Carboxy-5,6,7,8-tetrahydropterin => 7-Carboxy-7-carbaguanine. 6-Carboxy-5,6,7,8-tetrahydropterin <=> 7-Carboxy-7-carbaguanine + Ammonia (R10002, EC 4.3.99.3). Catalysed by 7-carboxy-7-deazaguanine synthase: CCALI_02064.
7. 7-Carboxy-7-carbaguanine => 7-Cyano-7-carbaguanine. 2 ATP + Ammonia + 7-Carboxy-7-carbaguanine <=> 2 AMP + 2 Diphosphate + 7-Cyano-7-carbaguanine (R09978, EC 6.3.4.20). Catalysed by 7-cyano-7-deazaguanine synthase: CCALI_01024.
8. 7-Cyano-7-carbaguanine => 7-Aminomethyl-7-carbaguanine. 7-Aminomethyl-7-carbaguanine + 2 NADP+ <=> 7-Cyano-7-carbaguanine + 2 NADPH + 2 H+ (R07605, EC 1.7.1.13). Catalysed by 7-cyano-7-deazaguanine reductase: CCALI_01733.

Tetrahydrofolate biosynthesis, GTP => THF (module M00126, partly present)
1. GTP => Formamidopyrimidine nucleoside triphosphate. Reaction R00428 (CCALI_00090), as in step 1 of module M00988.
2. Formamidopyrimidine nucleoside triphosphate => 2,5-Diaminopyrimidine nucleoside triphosphate. Reaction R05046 (CCALI_00090), as in step 2 of module M00988.
3. 2,5-Diaminopyrimidine nucleoside triphosphate => 2,5-Diamino-6-(5'-triphosphoryl-3',4'-trihydroxy-2'-oxopentyl)-amino-4-oxopyrimidine. Reaction R05048 (CCALI_00090), as in step 3 of module M00988.
4. 2,5-Diamino-6-(5'-triphosphoryl-3',4'-trihydroxy-2'-oxopentyl)-amino-4-oxopyrimidine => 7,8-Dihydroneopterin 3'-triphosphate. Reaction R04639 (CCALI_00090), as in step 4 of module M00988.
5. 7,8-Dihydroneopterin 3'-triphosphate => Dihydroneopterin phosphate. Reaction R04638. No gene is listed for this step.
6. Dihydroneopterin phosphate => 7,8-Dihydroneopterin. Reaction R04621. No gene is listed for this step.
7. 7,8-Dihydroneopterin => 6-(Hydroxymethyl)-7,8-dihydropterin. 7,8-Dihydroneopterin <=> Glycolaldehyde + 6-(Hydroxymethyl)-7,8-dihydropterin (R03504, EC 4.1.2.25). Catalysed by 7,8-dihydroneopterin aldolase/epimerase/oxygenase: CCALI_01931.
8. 6-(Hydroxymethyl)-7,8-dihydropterin => 6-Hydroxymethyl-7,8-dihydropterin diphosphate. ATP + 6-(Hydroxymethyl)-7,8-dihydropterin <=> AMP + 6-Hydroxymethyl-7,8-dihydropterin diphosphate (R03503, EC 2.7.6.3). Catalysed by 2-amino-4-hydroxy-6-hydroxymethyldihydropteridine diphosphokinase: CCALI_02815.
9. From the product of step 7: 6-(Hydroxymethyl)-7,8-dihydropterin => Dihydropteroate. 6-(Hydroxymethyl)-7,8-dihydropterin + 4-Aminobenzoate <=> Dihydropteroate + H2O (R03066, EC 2.5.1.15). Catalysed by dihydropteroate synthase: CCALI_02063.
10. From the product of step 8: 6-Hydroxymethyl-7,8-dihydropterin diphosphate => Dihydropteroate. 6-Hydroxymethyl-7,8-dihydropterin diphosphate + 4-Aminobenzoate <=> Diphosphate + Dihydropteroate (R03067, EC 2.5.1.15). Catalysed by dihydropteroate synthase: CCALI_02063.
11. Dihydropteroate => Dihydrofolate. ATP + Dihydropteroate + L-Glutamate <=> ADP + Orthophosphate + Dihydrofolate (R02237, EC 6.3.2.12, 6.3.2.17). Catalysed by dihydrofolate synthase / folylpolyglutamate synthase: CCALI_02639.
12. Dihydrofolate <=> Tetrahydrofolate. Reaction R00936 or R00939. No gene is listed for this step.

Further reactions
- GTP => 2,5-Diamino-6-(5-phospho-D-ribosylamino)pyrimidin-4(3H)-one. GTP + 4 H2O <=> Formate + 2,5-Diamino-6-(5-phospho-D-ribosylamino)pyrimidin-4(3H)-one + 2 Orthophosphate (R00425, EC 3.5.4.25). Catalysed by 3,4-dihydroxy 2-butanone 4-phosphate synthase / GTP cyclohydrolase II: CCALI_00836.
- 7,8-Dihydroneopterin 3'-triphosphate => 6-Pyruvoyltetrahydropterin. 7,8-Dihydroneopterin 3'-triphosphate <=> 6-Pyruvoyltetrahydropterin + Triphosphate (R04286, EC 4.2.3.12). Catalysed by 6-pyruvoyltetrahydropterin/6-carboxytetrahydropterin synthase: CCALI_00091, CCALI_01012.
- 7,8-Dihydroneopterin => 7,8-Dihydroxanthopterin. 7,8-Dihydroneopterin + Oxygen <=> 7,8-Dihydroxanthopterin + Formate + Glycolaldehyde (R11037, EC 1.13.11.81). Catalysed by 7,8-dihydroneopterin aldolase/epimerase/oxygenase: CCALI_01931.
- 7,8-Dihydroneopterin <=> 7,8-Dihydromonapterin (R11073, EC 5.1.99.8). Catalysed by 7,8-dihydroneopterin aldolase/epimerase/oxygenase: CCALI_01931.
- Tetrahydrofolate <=> THF-L-glutamate. ATP + Tetrahydrofolate + L-Glutamate <=> ADP + Orthophosphate + THF-L-glutamate (R00942, EC 6.3.2.17). Catalysed by dihydrofolate synthase / folylpolyglutamate synthase: CCALI_02639.
- Tetrahydrobiopterin => 4a-Hydroxytetrahydrobiopterin. L-Phenylalanine + Tetrahydrobiopterin + Oxygen <=> L-Tyrosine + 4a-Hydroxytetrahydrobiopterin (R07211, EC 1.14.16.1). Catalysed by phenylalanine-4-hydroxylase: CCALI_01261.
- 4a-Hydroxytetrahydrobiopterin => Dihydrobiopterin. 4a-Hydroxytetrahydrobiopterin <=> Dihydrobiopterin + H2O (R04734, EC 4.2.1.96). Catalysed by 4a-hydroxytetrahydrobiopterin dehydratase: CCALI_01292.
- Chorismate => 4-Amino-4-deoxychorismate. Chorismate + L-Glutamine <=> 4-Amino-4-deoxychorismate + L-Glutamate (R01716, EC 2.6.1.85). Catalysed by para-aminobenzoate synthetase component II: CCALI_01216.
- THF-polyglutamate <=> THF-polyglutamate. ATP + THF-polyglutamate(n) + L-Glutamate <=> ADP + Orthophosphate + THF-polyglutamate(n+1) (R04241, EC 6.3.2.17). Catalysed by dihydrofolate synthase / folylpolyglutamate synthase: CCALI_02639.

Modules complete in this genome
- PreQ1 biosynthesis, GTP => 7-Aminomethyl-7-deazaguanine (M00988)
